Acarbose and validamycin biosynthesis - Kushneria konosiri
KEGG pathway kus00525
Organism: Kushneria konosiri (Prokaryotes > Bacteria > other Gammaproteobacteria > Kushneria)
Derived from the reference map by orthology, which does not show that the pathway is active here.
Class: Metabolism > Biosynthesis of other secondary metabolites

Reactions:
D-Glucose 1-phosphate => dTDP-glucose. dTTP + D-Glucose 1-phosphate <=> Diphosphate + dTDP-glucose (R02328, EC 2.7.7.24). Catalysed by glucose-1-phosphate thymidylyltransferase: B9G99_11840.
dTDP-glucose => dTDP-4-oxo-6-deoxy-D-glucose. dTDP-glucose <=> dTDP-4-oxo-6-deoxy-D-glucose + H2O (R06513, EC 4.2.1.46). Catalysed by dTDP-glucose 4,6-dehydratase: B9G99_11835.
